A KEGG organism pathway
Organism: Klebsiella aerogenes KCTC 2190 (Prokaryotes > Bacteria > Enterobacteria > Klebsiella)
The steps and any description are KEGG's general ones. This genome's genes are matched to them by orthology.

Reactions
* L-Leucine <=> 4-Methyl-2-oxopentanoate. L-Leucine + 2-Oxoglutarate <=> 4-Methyl-2-oxopentanoate + L-Glutamate (R01090, EC 2.6.1.42). Catalysed by branched-chain amino acid aminotransferase: EAE_07720.
* Enzyme N6-(dihydrolipoyl)lysine => Enzyme N6-(lipoyl)lysine. Enzyme N6-(dihydrolipoyl)lysine + NAD+ <=> Enzyme N6-(lipoyl)lysine + NADH + H+ (R07618, EC 1.8.1.4). Catalysed by dihydrolipoyl dehydrogenase: EAE_11390.
* 2-Methylbut-2-enoyl-CoA => (2S,3S)-3-Hydroxy-2-methylbutanoyl-CoA. (2S,3S)-3-Hydroxy-2-methylbutanoyl-CoA <=> 2-Methylbut-2-enoyl-CoA + H2O (R04204, EC 4.2.1.17). Catalysed by enoyl-CoA hydratase: EAE_20490; 3-hydroxyacyl-CoA dehydrogenase / enoyl-CoA hydratase / 3-hydroxybutyryl-CoA epimerase: fadJ (EAE_24665); 3-hydroxyacyl-CoA dehydrogenase / enoyl-CoA hydratase / 3-hydroxybutyryl-CoA epimerase / enoyl-CoA isomerase: fadB (EAE_08050).
* (2S,3S)-3-Hydroxy-2-methylbutanoyl-CoA <=> 2-Methylacetoacetyl-CoA. (2S,3S)-3-Hydroxy-2-methylbutanoyl-CoA + NAD+ <=> 2-Methylacetoacetyl-CoA + NADH + H+ (R04203, EC 1.1.1.35). Catalysed by 3-hydroxyacyl-CoA dehydrogenase / enoyl-CoA hydratase / 3-hydroxybutyryl-CoA epimerase: fadJ; 3-hydroxyacyl-CoA dehydrogenase / enoyl-CoA hydratase / 3-hydroxybutyryl-CoA epimerase / enoyl-CoA isomerase: fadB.
* 2-Methylacetoacetyl-CoA => Propanoyl-CoA + Acetyl-CoA. Propanoyl-CoA + Acetyl-CoA <=> CoA + 2-Methylacetoacetyl-CoA (R00927, EC 2.3.1.16). Catalysed by acetyl-CoA acyltransferase: fadA (EAE_08045), fadI (EAE_24670).
* Acetyl-CoA <=> Acetoacetyl-CoA. 2 Acetyl-CoA <=> CoA + Acetoacetyl-CoA (R00238, EC 2.3.1.16, 2.3.1.9). Catalysed by acetyl-CoA C-acetyltransferase: EAE_02245, EAE_17525; acetyl-CoA acyltransferase: fadA, fadI.
* 2-Methylprop-2-enoyl-CoA => (S)-3-Hydroxyisobutyryl-CoA. 2-Methylprop-2-enoyl-CoA + H2O <=> (S)-3-Hydroxyisobutyryl-CoA (R04224, EC 4.2.1.17). Catalysed by enoyl-CoA hydratase: EAE_20490; 3-hydroxyacyl-CoA dehydrogenase / enoyl-CoA hydratase / 3-hydroxybutyryl-CoA epimerase: fadJ; 3-hydroxyacyl-CoA dehydrogenase / enoyl-CoA hydratase / 3-hydroxybutyryl-CoA epimerase / enoyl-CoA isomerase: fadB.
* 3-Methylcrotonyl-CoA <=> 3-Hydroxyisovaleryl-CoA. 3-Hydroxyisovaleryl-CoA <=> 3-Methylcrotonyl-CoA + H2O (R04137, EC 4.2.1.17). Catalysed by enoyl-CoA hydratase: EAE_20490; 3-hydroxyacyl-CoA dehydrogenase / enoyl-CoA hydratase / 3-hydroxybutyryl-CoA epimerase: fadJ; 3-hydroxyacyl-CoA dehydrogenase / enoyl-CoA hydratase / 3-hydroxybutyryl-CoA epimerase / enoyl-CoA isomerase: fadB.
* Acetoacetate <=> Acetoacetyl-CoA. Succinyl-CoA + Acetoacetate <=> Succinate + Acetoacetyl-CoA (R00410, EC 2.8.3.5). Catalysed by 3-oxoacid CoA-transferase subunit A: EAE_17535; 3-oxoacid CoA-transferase subunit B: EAE_17530.
* L-Valine <=> 3-Methyl-2-oxobutanoic acid. L-Valine + 2-Oxoglutarate <=> 3-Methyl-2-oxobutanoic acid + L-Glutamate (R01214, EC 2.6.1.42). Catalysed by branched-chain amino acid aminotransferase: EAE_07720.
* 2-Methyl-3-oxopropanoate => Propanoyl-CoA. 2-Methyl-3-oxopropanoate + CoA + NAD+ <=> Propanoyl-CoA + CO2 + NADH + H+ (R00922, EC 1.2.1.27). Catalysed by malonate-semialdehyde dehydrogenase (acetylating) / methylmalonate-semialdehyde dehydrogenase: EAE_09795.
* L-Isoleucine <=> (S)-3-Methyl-2-oxopentanoic acid. L-Isoleucine + 2-Oxoglutarate <=> (S)-3-Methyl-2-oxopentanoic acid + L-Glutamate (R02199, EC 2.6.1.42). Catalysed by branched-chain amino acid aminotransferase: EAE_07720.
* L-3-Aminoisobutanoate <=> (S)-Methylmalonate semialdehyde. L-3-Aminoisobutanoate + 2-Oxoglutarate <=> (S)-Methylmalonate semialdehyde + L-Glutamate (R04188, EC 2.6.1.22). Catalysed by 4-aminobutyrate aminotransferase / (S)-3-amino-2-methylpropionate transaminase / 5-aminovalerate transaminase: EAE_12070.

The pathway described above: Valine, leucine and isoleucine degradation - Klebsiella aerogenes KCTC 2190
KEGG pathway eae00280
Class: Metabolism > Amino acid metabolism
